Organism: Spirodela polyrhiza
Source: MapMan bin assignment (MapMan store resource 545)

Genes assigned to this bin (9):
spipo3g0055800, spipo9g0044900, spipo7g0067000, spipo13g0012800, spipo4g0103200, spipo7g0056500, spipo3g0070900, spipo7g0042000, spipo17g0029900

MapMan bin: Solute transport > carrier-mediated transport > DMT superfamily > solute transporter (NIPA)
Identifier: 24.2.1.4
Parent bin: Solute transport > carrier-mediated transport > DMT superfamily
